Reactions without an EC number in the metabolic network bigg_iAM_Pf480 of Plasmodium falciparum (isolate 3D7) (part 2 of 2)

- Lysophospholipase(C20:4) (LPASE_20_5): Lysophosphatidyl choline(plasmodium,C20:4) + H2O => (5Z,8Z,11Z,14Z)-eicosatetraenoate + sn-glycerol 3-phosphocholine [cytoplasm]. Genes: GEXP08 or PF3D7_0102400 or PF3D7_0937200 or PF3D7_0936700 or PF3D7_1252600 or PARE or LPL20 or PF3D7_1038900 or XL1 or LPL3 or LPL1 or PF3D7_1401500
- Lysophospholipase(lysophosphatidyl ethanolamine,C16:0) (LPASE_2_16_0): Lysophosphatidyl ethanolamine(plasmodium,C16:0) + H2O => hexadecanoate + glycerophosphatidylethanolamine [cytoplasm]. Genes: GEXP08 or PF3D7_0102400 or PF3D7_0937200 or PF3D7_0936700 or PF3D7_1252600 or PARE or LPL20 or PF3D7_1038900 or XL1 or LPL3 or LPL1 or PF3D7_1401500
- Lysophospholipase(lysophosphatidyl ethanolamine,C18:1) (LPASE_2_18_1): Lysophosphatidyl ethanolamine(plasmodium,C18:1) + H2O => glycerophosphatidylethanolamine + (9Z)-octadecenoate [cytoplasm]. Genes: GEXP08 or PF3D7_0102400 or PF3D7_0937200 or PF3D7_0936700 or PF3D7_1252600 or PARE or LPL20 or PF3D7_1038900 or XL1 or LPL3 or LPL1 or PF3D7_1401500
- Lysophospholipase(lysophosphatidyl ethanolamine,C18:2) (LPASE_2_18_2): Lysophosphatidyl ethanolamine(plasmodium,C18:2) + H2O => (9Z,12Z)-octadecadienoate + glycerophosphatidylethanolamine [cytoplasm]. Genes: GEXP08 or PF3D7_0102400 or PF3D7_0937200 or PF3D7_0936700 or PF3D7_1252600 or PARE or LPL20 or PF3D7_1038900 or XL1 or LPL3 or LPL1 or PF3D7_1401500
- Lysophospholipase(lysophosphatidyl ethanolamine,C20:4) (LPASE_2_20_4): Lysophosphatidyl ethanolamine(plasmodium,C20:4) + H2O => (5Z,8Z,11Z,14Z)-eicosatetraenoate + glycerophosphatidylethanolamine [cytoplasm]. Genes: GEXP08 or PF3D7_0102400 or PF3D7_0937200 or PF3D7_0936700 or PF3D7_1252600 or PARE or LPL20 or PF3D7_1038900 or XL1 or LPL3 or LPL1 or PF3D7_1401500
- 1-acylglycerolacyl hydrolase(18:1(11Z)) (MAGAH18111Z_1): 1-monoacyl glycerol(18:1) + H2O => (9Z)-octadecenoate + glycerol [cytoplasm]. Genes: XL2
- Malate dehydrogenase(menaquinone 4 as acceptor) (MDH7m): Menaquinol4 + oxaloacetate <=> Menaquinone4 + (S)-malate [mitochondrion]. Genes: MQO
- Methyl thioadenosine deaminase (MTAD): S-methyl-5'-thioadenosine + H2O => 5-Methylthioinosine + NH4(+) [cytoplasm]. Genes: ADA
- NADH dehydrogenase,mitochondrial (NADH2_mq4m): Menaquinone4 + NADH => Menaquinol4 + NAD(+) [mitochondrion]. Genes: NDH2
- N-Methyl tyramine methyl transferase(apicoplast) (NMETMTc): N-Methyltyramine + S-adenosyl-L-methionine => Hordenine + S-adenosyl-L-homocysteine [chloroplast]. Genes: KsgA2
- NOS (NOS_1): 6 NADPH + 7 O2 + 4 L-arginine => 4 nitric oxide + 6 NADP(+) + 4 L-citrulline + 6 H2O [cytoplasm]
- 2-Octaprenyl-3-methyl-6-methoxy-1,4-benzoquinol hydroxylase(NADH,mitochondrial) (OMMBLHXxm): NADH + 2-Octaprenyl-3-methyl-6-methoxy- 1,4-benzoquinol + H(+) + O2 => 2-Octaprenyl-3-methyl-5-hydroxy-6-methoxy-1,4-benzoquinol + NAD(+) + H2O [mitochondrion]
- 2-Octaprenyl-3-methyl-6-methoxy-1,4-benzoquinol hydroxylase(NADPH,mitochondrial) (OMMBLHXym): 2-Octaprenyl-3-methyl-6-methoxy- 1,4-benzoquinol + NADPH + H(+) + O2 => 2-Octaprenyl-3-methyl-5-hydroxy-6-methoxy-1,4-benzoquinol + NADP(+) + H2O [mitochondrion]
- 2-octaprenyl-6-methoxyphenol hydroxylase(NADH,mitochondrial) (OMPHHXxm): NADH + 2-Octaprenyl-6-methoxyphenol + H(+) + O2 => NAD(+) + 2-Octaprenyl-6-methoxy-1,4-benzoquinol + H2O [mitochondrion]. Genes: PF3D7_0815300
- 2-Octaprenylphenol hydroxylase(NADH,mitochondrial) (OPHHXxm): NADH + 2-Octaprenylphenol + H(+) + O2 => NAD(+) + 2-Octaprenyl-6-hydroxyphenol + H2O [mitochondrion]
- R05611 (OPP): 3 H(+) + all-trans-heptaprenyl diphosphate + isopentenyl diphosphate => diphosphate + octaprenyl diphosphate [cytoplasm]. Genes: OPP
- Adenosine tetraphosphate hydrolase (P4AH): Adenosinetetraphosphate + H2O => ATP + phosphate [cytoplasm]. Genes: PF3D7_1436900 or PF3D7_1402000
- Phosphatidyl cholinephospho lipaseC(C16:0,C16:0) (PCPLC_16_0_16_0): Phosphatidyl choline(plasmodium,C16:0,C16:0) + H2O => Diacylglycerol(plasmodium,C16:0,C16:0) + phosphocholine [cytoplasm]. Genes: PI-PLC
- Phosphatidyl cholinephospho lipaseC(C16:0,C18:1) (PCPLC_16_0_18_1): Phosphatidyl choline(plasmodium,C16:0,C18:1) + H2O => Diacylglycerol(plasmodium,C16:0,C18:1) + phosphocholine [cytoplasm]. Genes: PI-PLC
- Phosphatidyl cholinephospho lipaseC(C16:0,C18:2) (PCPLC_16_0_18_2): Phosphatidyl choline(plasmodium,C16:0,C18:2) + H2O => Diacylglycerol(plasmodium,C16:0,C18:2) + phosphocholine [cytoplasm]. Genes: PI-PLC
- Phosphatidyl cholinephospho lipaseC(C18:1,C18:1) (PCPLC_18_1_18_1): Phosphatidyl choline(plasmodium,C18:1,C18:1) + H2O => Diacylglycerol(plasmodium,C18:1,C18:1) + phosphocholine [cytoplasm]. Genes: PI-PLC
- Phosphatidyl cholinephospho lipaseC(C18:1,C18:2) (PCPLC_18_1_18_2): Phosphatidyl choline(plasmodium,C18:1,C18:2) + H2O => Diacylglycerol(plasmodium,C18:1,C18:2) + phosphocholine [cytoplasm]. Genes: PI-PLC
- Phosphatidyl cholinephospho lipaseC(C18:2,C18:2) (PCPLC_18_2_18_2): Phosphatidyl choline(plasmodium,C18:2,C18:2) + H2O => Diacylglycerol(plasmodium,C18:2,C18:2) + phosphocholine [cytoplasm]. Genes: PI-PLC
- Phosphatidyl ethanolamine phospholipaseC(C16:0,C16:0) (PEPLC_16_0_16_0): Phosphatidyl ethanolamine(plasmodium,C16:0,C16:0) + H2O => Diacylglycerol(plasmodium,C16:0,C16:0) + phosphoethanolamine [cytoplasm]. Genes: PI-PLC
- Phosphatidyl ethanolamine phospholipaseC(C16:0,C18:1) (PEPLC_16_0_18_1): Phosphatidyl ethanolamine(plasmodium,C16:0,C18:1) + H2O => Diacylglycerol(plasmodium,C16:0,C18:1) + phosphoethanolamine [cytoplasm]. Genes: PI-PLC
- Phosphatidyl ethanolamine phospholipaseC(C16:0,C18:2) (PEPLC_16_0_18_2): Phosphatidyl ethanolamine(plasmodium,C16:0,C18:2) + H2O => Diacylglycerol(plasmodium,C16:0,C18:2) + phosphoethanolamine [cytoplasm]. Genes: PI-PLC
- Phosphatidyl ethanolamine phospholipaseC(C18:1,C18:1) (PEPLC_18_1_18_1): Phosphatidyl ethanolamine(plasmodium,C18:1,C18:1) + H2O => Diacylglycerol(plasmodium,C18:1,C18:1) + phosphoethanolamine [cytoplasm]. Genes: PI-PLC
- Phosphatidyl ethanolamine phospholipaseC(C18:1,C18:2) (PEPLC_18_1_18_2): Phosphatidyl ethanolamine(plasmodium,C18:1,C18:2) + H2O => Diacylglycerol(plasmodium,C18:1,C18:2) + phosphoethanolamine [cytoplasm]. Genes: PI-PLC
- Phosphatidyl ethanolamine phospholipaseC(C18:2,C18:2) (PEPLC_18_2_18_2): Phosphatidyl ethanolamine(plasmodium,C18:2,C18:2) + H2O => Diacylglycerol(plasmodium,C18:2,C18:2) + phosphoethanolamine [cytoplasm]. Genes: PI-PLC
- Phosphatidyl-CMP:glycerophosphate phosphatidyl transferase (PGPPT_pf): CDP diacylglycerol(plasmodium,C16:0,C18:1) + sn-glycerol 3-phosphate => Phosphatidyl glycerophsophate(plasmodium) + CMP [cytoplasm]. Genes: PGPS
- Phosphatidyl glycerol phosphate phosphatase (PGPP_pf): Phosphatidyl glycerophsophate(plasmodium) + H2O => Phosphatidyl glycerol(plasmodium) + phosphate [cytoplasm]
- Phosphatidyl inositol3,4,5triphosphate(C16:0,C18:1) (PI34P5K_16_0_18_3): Phosphatidylinositol 3,4-bisphosphate(plasmodium,C16:0,C18:1) + ATP => Phosphatidylinositol 3,4,5-trisphosphate(plasmodium,C16:0,C18:1) + ADP [cytoplasm]. Genes: PF3D7_0311300 or PI3K
- Phosphatidyl inositol3,4,5triphosphate(C18:0,C18:1) (PI34P5K_18_0_18_3): Phosphatidylinositol 3,4-bisphosphate(plasmodium,C18:0,C18:1) + ATP => Phosphatidylinositol 3,4,5-trisphosphate(plasmodium,C18:0,C18:1) + ADP [cytoplasm]. Genes: PF3D7_0311300 or PI3K
- Phosphatidyl inositol3-phosphate4-kinase(C16:0,C18:1) (PI3P4K_16_0_18_1_EC_2_7_1_137): 1-Phosphatidyl-1D-myo-inositol4-phosphate(plasmodium,C16:0,C18:1) + ATP => Phosphatidylinositol 3,4-bisphosphate(plasmodium,C16:0,C18:1) + ADP [cytoplasm]. Genes: PF3D7_0311300 or PI3K
- Phosphatidyl inositol3-phosphate4-kinase(C18:0,C18:1) (PI3P4K_18_0_18_1_EC_2_7_1_137): 1-Phosphatidyl-1D-myo-inositol4-phosphate(plasmodium,C18:0,C18:1) + ATP => Phosphatidylinositol 3,4-bisphosphate(plasmodium,C18:0,C18:1) + ADP [cytoplasm]. Genes: PF3D7_0311300 or PI3K
- Phosphatidyl inositol3-phosphate5-kinase(C18:0,C18:1) (PI3P4K_18_0_18_1_EC_2_7_1_68): 1-Phosphatidyl-1D-myo-inositol3-phosphate(plasmodium,C18:0,C18:1) + ATP => Phosphatidylinositol 3,4-bisphosphate(plasmodium,C18:0,C18:1) + ADP [cytoplasm]. Genes: PIP5K or PF3D7_1129600 or MORN1
- Phosphatidyl inositol 4,5-bisphosphatephospholipase C(C16:0,C18:1) (PI45PLC_16_0_18_3): Phosphatidyl inositol4,5-bisphosphate(plasmodium,C16:0,C18:1) + H2O => Diacylglycerol(plasmodium,C16:0,C18:1) + 1D-myo-inositol 1,4,5-trisphosphate [cytoplasm]. Genes: PI-PLC
- Phosphatidyl inositol 4,5-bisphosphatephospholipase C(C18:0,C18:1) (PI45PLC_18_0_18_3): Phosphatidyl inositol4,5-bisphosphate(plasmodium,C18:0,C18:1) + H2O => Diacylglycerol(plasmodium,C18:0,C18:1) + 1D-myo-inositol 1,4,5-trisphosphate [cytoplasm]. Genes: PI-PLC
- Phosphatidyl inositol 4-phosphate5-kinase(C16:0,C18:1) (PI4P5K_16_0_18_5): 1-Phosphatidyl-1D-myo-inositol4-phosphate(plasmodium,C16:0,C18:1) + ATP => Phosphatidyl inositol4,5-bisphosphate(plasmodium,C16:0,C18:1) + ADP [cytoplasm]. Genes: PIP5K or PF3D7_1129600 or MORN1
- Phosphatidyl inositol 4-phosphate5-kinase(C18:0,C18:1) (PI4P5K_18_0_18_3): 1-Phosphatidyl-1D-myo-inositol4-phosphate(plasmodium,C18:0,C18:1) + ATP => Phosphatidyl inositol4,5-bisphosphate(plasmodium,C18:0,C18:1) + ADP [cytoplasm]. Genes: PIP5K or PF3D7_1129600 or MORN1
- Phosphatidyl inositol N-acetylglucosaminyl transferase(plasmodium,C18:0,C18:1) (PIACGT_18_0_18_1): Phosphatidyl inositol(plasmodium,C18:0,C18:1) + UDP-N-acetyl-alpha-D-glucosamine => N-Acetyl-D-glucosaminyl phosphatidyl inositol(plasmodium,C18:0,C18:1) + UDP [cytoplasm]. Genes: GPI1 or PF3D7_0935300 or PIGH or PIGA
- Phosphatidyl inositol3-kinase(C16:0,C18:1) (PIK3_16_0_18_1): Phosphatidyl inositol(plasmodium,C16:0,C18:1) + ATP => 1-Phosphatidyl-1D-myo-inositol3-phosphate(plasmodium,C16:0,C18:1) + ADP [cytoplasm]. Genes: PF3D7_0311300 or PI3K
- Phosphatidyl inositol3-kinase(C18:0,C18:1) (PIK3_18_0_18_1): Phosphatidyl inositol(plasmodium,C18:0,C18:1) + ATP => 1-Phosphatidyl-1D-myo-inositol3-phosphate(plasmodium,C18:0,C18:1) + ADP [cytoplasm]. Genes: PF3D7_0311300 or PI3K
- Phosphatidyl inositol 4-kinase(C16:0,C18:1) (PIK4_16_0_18_3): Phosphatidyl inositol(plasmodium,C16:0,C18:1) + ATP => 1-Phosphatidyl-1D-myo-inositol4-phosphate(plasmodium,C16:0,C18:1) + ADP [cytoplasm]. Genes: PF3D7_0419900 or PF3D7_0311300 or PI4KB
- Phosphatidyl inositol 4-kinase(C18:0,C18:1) (PIK4_18_0_18_3): Phosphatidyl inositol(plasmodium,C18:0,C18:1) + ATP => 1-Phosphatidyl-1D-myo-inositol4-phosphate(plasmodium,C18:0,C18:1) + ADP [cytoplasm]. Genes: PF3D7_0419900 or PF3D7_0311300 or PI4KB
- Phospholipase A2(C16:0,C16:0) (PLA2_1_16_0_16_0): Phosphatidyl ethanolamine(plasmodium,C16:0,C16:0) + H2O => hexadecanoate + Lysophosphatidyl ethanolamine(plasmodium,C16:0) [cytoplasm]. Genes: PNPLA2 or PATPL1 or PNPLA4
- Phospholipase A2(C16:0,C18:1) (PLA2_1_16_0_18_1): Phosphatidyl ethanolamine(plasmodium,C16:0,C18:1) + H2O => Lysophosphatidyl ethanolamine(plasmodium,C16:0) + (9Z)-octadecenoate [cytoplasm]. Genes: PNPLA2 or PATPL1 or PNPLA4
- Phospholipase A2(C16:0,C18:2) (PLA2_1_16_0_18_2): Phosphatidyl ethanolamine(plasmodium,C16:0,C18:2) + H2O => Lysophosphatidyl ethanolamine(plasmodium,C16:0) + (9Z,12Z)-octadecadienoate [cytoplasm]. Genes: PNPLA2 or PATPL1 or PNPLA4
- Phospholipase A2(C18:1,C18:1) (PLA2_1_18_1_18_1): Phosphatidyl ethanolamine(plasmodium,C18:1,C18:1) + H2O => Lysophosphatidyl ethanolamine(plasmodium,C18:1) + (9Z)-octadecenoate [cytoplasm]. Genes: PNPLA2 or PATPL1 or PNPLA4
- Phospholipase A2(C18:1,C18:2) (PLA2_1_18_1_18_2): Phosphatidyl ethanolamine(plasmodium,C18:1,C18:2) + H2O => Lysophosphatidyl ethanolamine(plasmodium,C18:1) + (9Z,12Z)-octadecadienoate [cytoplasm]. Genes: PNPLA2 or PATPL1 or PNPLA4
- Phospholipase A2(C18:2,C18:2) (PLA2_1_18_2_18_2): Phosphatidyl ethanolamine(plasmodium,C18:2,C18:2) + H2O => Lysophosphatidyl ethanolamine(plasmodium,C18:2) + (9Z,12Z)-octadecadienoate [cytoplasm]. Genes: PNPLA2 or PATPL1 or PNPLA4
- Phospholipase A2(C20:4,C20:4) (PLA2_1_20_4_20_4): Phosphatidyl ethanolamine(plasmodium,C20:4,C20:4) + H2O => Lysophosphatidyl ethanolamine(plasmodium,C20:4) + (5Z,8Z,11Z,14Z)-eicosatetraenoate [cytoplasm]. Genes: PNPLA2 or PATPL1 or PNPLA4
- Phospholipase A2(C16:0,C16:0) (PLA2_2_16_0_16_1): Phosphatidyl choline(plasmodium,C16:0,C16:0) + H2O => hexadecanoate + Lysophosphatidyl choline(plasmodium,C16:0) [cytoplasm]. Genes: PNPLA2 or PATPL1 or PNPLA4
- Phospholipase A2(C16:0,C18:1) (PLA2_2_16_0_18_3): Phosphatidyl choline(plasmodium,C16:0,C18:1) + H2O => Lysophosphatidyl choline(plasmodium,C16:0) + (9Z)-octadecenoate [cytoplasm]. Genes: PNPLA2 or PATPL1 or PNPLA4
- Phospholipase A2(C16:0,C18:2) (PLA2_2_16_0_18_4): Phosphatidyl choline(plasmodium,C16:0,C18:2) + H2O => Lysophosphatidyl choline(plasmodium,C16:0) + (9Z,12Z)-octadecadienoate [cytoplasm]. Genes: PNPLA2 or PATPL1 or PNPLA4
- Phospholipase A2(C16:0,C20:4) (PLA2_2_16_0_20_4_artficial): Phosphatidyl choline(plasmodium,C16:0,C20:4) + H2O => hexadecanoate + Lysophosphatidyl choline(plasmodium,C20:4) [cytoplasm]. Genes: PNPLA2 or PATPL1 or PNPLA4
- Phospholipase A2(C16:0,C20:4) (PLA2_2_16_0_20_5): Phosphatidyl choline(plasmodium,C16:0,C20:4) + H2O => Lysophosphatidyl choline(plasmodium,C16:0) + (5Z,8Z,11Z,14Z)-eicosatetraenoate [cytoplasm]. Genes: PNPLA2 or PATPL1 or PNPLA4
- Phospholipase A2(C18:1,C18:1) (PLA2_2_18_1_18_3): Phosphatidyl choline(plasmodium,C18:1,C18:1) + H2O => Lysophosphatidyl choline(plasmodium,C18:1) + (9Z)-octadecenoate [cytoplasm]. Genes: PNPLA2 or PATPL1 or PNPLA4
- Phospholipase A2(C18:1,C18:2) (PLA2_2_18_1_18_4): Phosphatidyl choline(plasmodium,C18:1,C18:2) + H2O => Lysophosphatidyl choline(plasmodium,C18:1) + (9Z,12Z)-octadecadienoate [cytoplasm]. Genes: PNPLA2 or PATPL1 or PNPLA4
- Phospholipase A2(C18:2,C18:2) (PLA2_2_18_2_18_3): Phosphatidyl choline(plasmodium,C18:2,C18:2) + H2O => Lysophosphatidyl choline(plasmodium,C18:2) + (9Z,12Z)-octadecadienoate [cytoplasm]. Genes: PNPLA2 or PATPL1 or PNPLA4
- Hydrogen peroxide reductase(plasmoredoxin) (PLRX): Plasmoredoxin,reduced + H2O2 => Plasmoredoxin,oxidized + 2 H2O [cytoplasm]. Genes: Plrx and Trx-Px1
- Plasmoredoxin reductase(Glutathione) (PLRXR): Plasmoredoxin,reduced + glutathione disulfide => Plasmoredoxin,oxidized + 2 glutathione [cytoplasm]. Genes: Plrx
- Plasmoredoxin reductase(Glutathione,apicoplast) (PLRXRc): Plasmoredoxin,reduced + glutathione disulfide => Plasmoredoxin,oxidized + 2 glutathione [chloroplast]
- Plasmoredoxin reductase(Glutathione) (PLRXR2): Plasmoredoxin,oxidized + Thioredoxin => [thioredoxin]-disulfide + Plasmoredoxin,reduced [cytoplasm]. Genes: Plrx and TRX1
- Phosphatidic acid phosphatase(C16:0,C16:0) (PPAP_16_0_16_1): Phosphatidic acid(plasmodium,C16:0,C16:0) + H2O => Diacylglycerol(plasmodium,C16:0,C16:0) + phosphate [cytoplasm]. Genes: PAP2 or PF3D7_0303200
- Phosphatidic acid phosphatase(C16:0,C18:0) (PPAP_16_0_18_3): Phosphatidic acid(plasmodium,C16:0,C18:0) + H2O => Diacylglycerol(plasmodium,C16:0,C18:0) + phosphate [cytoplasm]. Genes: PAP2 or PF3D7_0303200
- Phosphatidic acid phosphatase(C16:0,C18:1) (PPAP_16_0_18_4): Phosphatidic acid(plasmodium,C16:0,C18:1) + H2O => Diacylglycerol(plasmodium,C16:0,C18:1) + phosphate [cytoplasm]. Genes: PAP2 or PF3D7_0303200
- Phosphatidic acid phosphatase(C16:0,C18:2) (PPAP_16_0_18_5): Phosphatidic acid(plasmodium,C16:0,C18:2) + H2O => Diacylglycerol(plasmodium,C16:0,C18:2) + phosphate [cytoplasm]. Genes: PAP2 or PF3D7_0303200
- Phosphatidic acid phosphatase(C16:0,C20:4) (PPAP_16_0_20_5): Phosphatidic acid(plasmodium,C16:0,C20:4) + H2O => Diacylglycerol(plasmodium,C16:0,C20:4) + phosphate [cytoplasm]. Genes: PAP2 or PF3D7_0303200
- Phosphatidic acid phosphatase(C18:0,C18:0) (PPAP_18_0_18_3): Phosphatidic acid(plasmodium,C18:0,C18:0) + H2O => Diacylglycerol(plasmodium,C18:0,C18:0) + phosphate [cytoplasm]. Genes: PAP2 or PF3D7_0303200
- Phosphatidic acid phosphatase(C18:0,C18:1) (PPAP_18_0_18_4): Phosphatidic acid(plasmodium,C18:0,C18:1) + H2O => Diacylglycerol(plasmodium,C18:0,C18:1) + phosphate [cytoplasm]. Genes: PAP2 or PF3D7_0303200
- Phosphatidic acid phosphatase(C18:1,C18:1) (PPAP_18_1_18_3): Phosphatidic acid(plasmodium,C18:1,C18:1) + H2O => Diacylglycerol(plasmodium,C18:1,C18:1) + phosphate [cytoplasm]. Genes: PAP2 or PF3D7_0303200
- Phosphatidic acid phosphatase(C18:1,C18:2) (PPAP_18_1_18_4): Phosphatidic acid(plasmodium,C18:1,C18:2) + H2O => Diacylglycerol(plasmodium,C18:1,C18:2) + phosphate [cytoplasm]. Genes: PAP2 or PF3D7_0303200
- Phosphatidic acid phosphatase(C18:2,C18:2) (PPAP_18_2_18_3): Phosphatidic acid(plasmodium,C18:2,C18:2) + H2O => Diacylglycerol(plasmodium,C18:2,C18:2) + phosphate [cytoplasm]. Genes: PAP2 or PF3D7_0303200
- Phosphatidic acid phosphatase(C20:4,C20:4) (PPAP_20_4_20_5): Phosphatidic acid(plasmodium,C20:4,C20:4) + H2O => Diacylglycerol(plasmodium,C20:4,C20:4) + phosphate [cytoplasm]. Genes: PAP2 or PF3D7_0303200
- Protoporphyrinogen oxidase(anaerobic),mitochondrial (PPPGO5m): 3 NAD(+) + protoporphyrinogen IX => 3 NADH + protoporphyrin IX + 3 H(+) [mitochondrion]. Genes: PPO
- Protoporphyrinogen oxidase(anaerobic),mitochondrial (PPPGO6m): 3 NADP(+) + protoporphyrinogen IX => protoporphyrin IX + 3 NADPH + 3 H(+) [mitochondrion]. Genes: PPO
- Phosphatidyl serine decarboxylase(C18:1,C18:1) (PSD_18_1_18_1): Phosphatidyl serine(plasmodium,C18:1,C18:1) => Phosphatidyl ethanolamine(plasmodium,C18:1,C18:1) + CO2 [cytoplasm]. Genes: PSD
- Phosphatidylserine decarboxylase(C20:4,C20:4) (PSD_20_4_20_4): Phosphatidyl serine(plasmodium,C20:4,C20:4) => Phosphatidyl ethanolamine(plasmodium,C20:4,C20:4) + CO2 [cytoplasm]. Genes: PSD
- Phosphatidyl serine syntase(C18:0,C18:1) (PSSA_18_0_18_1): CDP diacylglycerol(plasmodium,C18:0,C18:1) + L-serine => Phosphatidyl serine(plasmodium,C18:0,C18:1) + CMP [cytoplasm]. Genes: PSS
- Phosphatidyl serine syntase(C18:0,C20:4) (PSSA_18_0_20_4): CDP diacylglycerol(plasmodium,C18:0,C20:4) + L-serine => Phosphatidyl serine(plasmodium,C18:0,C20:4) + CMP [cytoplasm]. Genes: PSS
- Phosphatidyl serine syntase(C18:1,C18:1) (PSSA_18_1_18_1): CDP diacylglycerol(plasmodium,C18:1,C18:1) + L-serine => Phosphatidyl serine(plasmodium,C18:1,C18:1) + CMP [cytoplasm]. Genes: PSS
- Phosphatidyl serine syntase(C18:1,C20:4) (PSSA_18_1_20_4): CDP diacylglycerol(plasmodium,C18:1,C20:4) + L-serine => Phosphatidyl serine(plasmodium,C18:1,C20:4) + CMP [cytoplasm]. Genes: PSS
- Phosphatidyl serine syntase(C20:4,C20:4) (PSSA_20_4_20_4): CDP diacylglycerol(plasmodium,C20:4,C20:4) + L-serine => Phosphatidyl serine(plasmodium,C20:4,C20:4) + CMP [cytoplasm]. Genes: PSS
- 6-pyruvoyl tetrahydro pterin synthase(6hmhpt forming) (PTHPS2/PTHPS3): 7,8-dihydroneopterin 3'-triphosphate + H2O => H(+) + triphosphate + 6-hydroxymethyl-7,8-dihydropterin + glycolaldehyde [cytoplasm]. Genes: PTPS
- Purine-nucleoside phosphorylase(5MTI) (PUNP8_1): 5-Methylthioinosine + phosphate <=> 5-(methylsulfanyl)-alpha-D-ribose 1-phosphate + hypoxanthine [cytoplasm]. Genes: PNP
- Ribonucleoside-diphosphate reductase(ADP)(plasmoredoxin) (RNDR1c): Plasmoredoxin,reduced + ADP => Plasmoredoxin,oxidized + dADP + H2O [cytoplasm]. Genes: Plrx and PF3D7_1015800 and PF3D7_1437200 and RNR
- Ribonucleoside-diphosphate reductase(GDP)(plasmoredoxin) (RNDR2c): Plasmoredoxin,reduced + GDP => Plasmoredoxin,oxidized + dGDP + H2O [cytoplasm]. Genes: Plrx and PF3D7_1015800 and PF3D7_1437200 and RNR
- Ribonucleoside-diphosphate reductase(CDP)(plasmoredoxin) (RNDR3c): Plasmoredoxin,reduced + CDP => Plasmoredoxin,oxidized + dCDP + H2O [cytoplasm]. Genes: Plrx and PF3D7_1015800 and PF3D7_1437200 and RNR
- Ribonucleoside-diphosphate reductase(UDP)(plasmoredoxin) (RNDR4c): Plasmoredoxin,reduced + UDP => Plasmoredoxin,oxidized + dUDP + H2O [cytoplasm]. Genes: Plrx and PF3D7_1015800 and PF3D7_1437200 and RNR
- S-adenosyl-L-methionine-dependent methyl transferase (SAM_MT): S-adenosyl-L-methionine + L-methionine => S-adenosyl-L-homocysteine + S-Methyl-L-methionine [cytoplasm]. Genes: PF3D7_0522300 or RCM1
- SMPD3pfg 18 1 16 0 (SMPD3pfg_18_1_16_0): N-(hexadecanoyl)-sphing-4-enine-1-phosphocholine + H2O => N-(hexadecanoyl)-sphing-4-enine + phosphocholine [Golgi apparatus]. Genes: NSM
- Sphingomyelin phosphodiesterase 3,neutral membrane(neutral sphingomyelinaseII) (SMPD3pfg_18_1_18_0): N-(octadecanoyl)-sphing-4-enine-1-phosphocholine + H2O => N-(octadecanoyl)-sphing-4-enine + phosphocholine [Golgi apparatus]. Genes: NSM
- Sphingomyelin phosphodiesterase 3,neutral membrane(neutral sphingomyelinaseII) (SMPD3pfg_18_1_24_0): N-(tetracosanoyl)-sphing-4-enine-1-phosphocholine + H2O => N-(tetracosanoyl)-sphing-4-enine + phosphocholine [Golgi apparatus]. Genes: NSM
- SMSg 18 1 16 0 pchol 16 0 16 0 (SMSg_18_1_16_0_pchol_16_0_16_0): N-(hexadecanoyl)-sphing-4-enine + Phosphatidyl choline(plasmodium,C16:0,C16:0) => Diacylglycerol(plasmodium,C16:0,C16:0) + N-(hexadecanoyl)-sphing-4-enine-1-phosphocholine [Golgi apparatus]. Genes: SMS2 or SMS1
- SMSg 18 1 16 0 pchol 16 0 18 0 (SMSg_18_1_16_0_pchol_16_0_18_0): N-(hexadecanoyl)-sphing-4-enine + Phosphatidyl choline(plasmodium,C16:0,C18:0) => Diacylglycerol(plasmodium,C16:0,C18:0) + N-(hexadecanoyl)-sphing-4-enine-1-phosphocholine [Golgi apparatus]. Genes: SMS2 or SMS1
- SMSg 18 1 16 0 pchol 16 0 18 1 (SMSg_18_1_16_0_pchol_16_0_18_1): N-(hexadecanoyl)-sphing-4-enine + Phosphatidyl choline(plasmodium,C16:0,C18:1) => Diacylglycerol(plasmodium,C16:0,C18:1) + N-(hexadecanoyl)-sphing-4-enine-1-phosphocholine [Golgi apparatus]. Genes: SMS2 or SMS1
- SMSg 18 1 16 0 pchol 18 1 18 1 (SMSg_18_1_16_0_pchol_18_1_18_1): N-(hexadecanoyl)-sphing-4-enine + Phosphatidyl choline(plasmodium,C18:1,C18:1) => Diacylglycerol(plasmodium,C18:1,C18:1) + N-(hexadecanoyl)-sphing-4-enine-1-phosphocholine [Golgi apparatus]. Genes: SMS2 or SMS1
- SMSg 18 1 16 0 pchol 18 1 18 2 (SMSg_18_1_16_0_pchol_18_1_18_2): N-(hexadecanoyl)-sphing-4-enine + Phosphatidyl choline(plasmodium,C18:1,C18:2) => Diacylglycerol(plasmodium,C18:1,C18:2) + N-(hexadecanoyl)-sphing-4-enine-1-phosphocholine [Golgi apparatus]. Genes: SMS2 or SMS1
- SMSg 18 1 16 0 pchol 18 2 18 2 (SMSg_18_1_16_0_pchol_18_2_18_2): N-(hexadecanoyl)-sphing-4-enine + Phosphatidyl choline(plasmodium,C18:2,C18:2) => Diacylglycerol(plasmodium,C18:2,C18:2) + N-(hexadecanoyl)-sphing-4-enine-1-phosphocholine [Golgi apparatus]. Genes: SMS2 or SMS1
- Sphingomyelin synthase (SMSg_18_1_18_0_pchol_16_0_16_0): N-(octadecanoyl)-sphing-4-enine + Phosphatidyl choline(plasmodium,C16:0,C16:0) => Diacylglycerol(plasmodium,C16:0,C16:0) + N-(octadecanoyl)-sphing-4-enine-1-phosphocholine [Golgi apparatus]. Genes: SMS2 or SMS1
- Sphingomyelin synthase (SMSg_18_1_18_0_pchol_16_0_18_0): N-(octadecanoyl)-sphing-4-enine + Phosphatidyl choline(plasmodium,C16:0,C18:0) => Diacylglycerol(plasmodium,C16:0,C18:0) + N-(octadecanoyl)-sphing-4-enine-1-phosphocholine [Golgi apparatus]. Genes: SMS2 or SMS1
- Sphingomyelin synthase (SMSg_18_1_18_0_pchol_16_0_18_1): N-(octadecanoyl)-sphing-4-enine + Phosphatidyl choline(plasmodium,C16:0,C18:1) => Diacylglycerol(plasmodium,C16:0,C18:1) + N-(octadecanoyl)-sphing-4-enine-1-phosphocholine [Golgi apparatus]. Genes: SMS2 or SMS1
- Sphingomyelin synthase (SMSg_18_1_18_0_pchol_18_1_18_1): N-(octadecanoyl)-sphing-4-enine + Phosphatidyl choline(plasmodium,C18:1,C18:1) => Diacylglycerol(plasmodium,C18:1,C18:1) + N-(octadecanoyl)-sphing-4-enine-1-phosphocholine [Golgi apparatus]. Genes: SMS2 or SMS1
- Sphingomyelin synthase (SMSg_18_1_18_0_pchol_18_1_18_2): N-(octadecanoyl)-sphing-4-enine + Phosphatidyl choline(plasmodium,C18:1,C18:2) => Diacylglycerol(plasmodium,C18:1,C18:2) + N-(octadecanoyl)-sphing-4-enine-1-phosphocholine [Golgi apparatus]. Genes: SMS2 or SMS1
- Sphingomyelin synthase (SMSg_18_1_18_0_pchol_18_2_18_2): N-(octadecanoyl)-sphing-4-enine + Phosphatidyl choline(plasmodium,C18:2,C18:2) => Diacylglycerol(plasmodium,C18:2,C18:2) + N-(octadecanoyl)-sphing-4-enine-1-phosphocholine [Golgi apparatus]. Genes: SMS2 or SMS1
- Sphingomyelin synthase (SMSg_18_1_24_0_pchol_16_0_16_0): N-(tetracosanoyl)-sphing-4-enine + Phosphatidyl choline(plasmodium,C16:0,C16:0) => Diacylglycerol(plasmodium,C16:0,C16:0) + N-(tetracosanoyl)-sphing-4-enine-1-phosphocholine [Golgi apparatus]. Genes: SMS2 or SMS1
- Sphingomyelin synthase (SMSg_18_1_24_0_pchol_16_0_18_0): N-(tetracosanoyl)-sphing-4-enine + Phosphatidyl choline(plasmodium,C16:0,C18:0) => Diacylglycerol(plasmodium,C16:0,C18:0) + N-(tetracosanoyl)-sphing-4-enine-1-phosphocholine [Golgi apparatus]. Genes: SMS2 or SMS1
- Sphingomyelin synthase (SMSg_18_1_24_0_pchol_16_0_18_1): N-(tetracosanoyl)-sphing-4-enine + Phosphatidyl choline(plasmodium,C16:0,C18:1) => Diacylglycerol(plasmodium,C16:0,C18:1) + N-(tetracosanoyl)-sphing-4-enine-1-phosphocholine [Golgi apparatus]. Genes: SMS2 or SMS1
- Sphingomyelin synthase (SMSg_18_1_24_0_pchol_18_1_18_1): N-(tetracosanoyl)-sphing-4-enine + Phosphatidyl choline(plasmodium,C18:1,C18:1) => Diacylglycerol(plasmodium,C18:1,C18:1) + N-(tetracosanoyl)-sphing-4-enine-1-phosphocholine [Golgi apparatus]. Genes: SMS2 or SMS1
- Sphingomyelin synthase (SMSg_18_1_24_0_pchol_18_1_18_2): N-(tetracosanoyl)-sphing-4-enine + Phosphatidyl choline(plasmodium,C18:1,C18:2) => Diacylglycerol(plasmodium,C18:1,C18:2) + N-(tetracosanoyl)-sphing-4-enine-1-phosphocholine [Golgi apparatus]. Genes: SMS2 or SMS1
- Sphingomyelin synthase (SMSg_18_1_24_0_pchol_18_2_18_2): N-(tetracosanoyl)-sphing-4-enine + Phosphatidyl choline(plasmodium,C18:2,C18:2) => Diacylglycerol(plasmodium,C18:2,C18:2) + N-(tetracosanoyl)-sphing-4-enine-1-phosphocholine [Golgi apparatus]. Genes: SMS2 or SMS1
- Triacylglycerol acyl hydrolase(16:0/18:0/18:0) (TAGAH_pf_16_0_18_0_18_0): 1-hexadecanoyl-2,3-dioctadecanoyl-sn-glycerol + H2O => Diacylglycerol(plasmodium,C16:0,C18:0) + octadecanoate [cytoplasm]. Genes: PNPLA3 or PF3D7_1126600 or PF3D7_1427100
- Triacylglycerol acyl hydrolase(18:1/18:2/18:2) (TAGAH_pf_18_0_18_0_18_1): 1,2-dioctadecanoyl-3-(9Z-octadecenoyl)-sn-glycerol + H2O => Diacylglycerol(plasmodium,C18:0,C18:0) + (9Z)-octadecenoate [cytoplasm]. Genes: PNPLA3 or PF3D7_1126600 or PF3D7_1427100
- Triacylglycerol acyl hydrolase(18:0/18:1(9Z)/16:0) (TAGAH_pf_18_0_18_1_16_0): Triacylglycerol(18:0/18:1(9Z)/16:0) or 1-palmitoyl-2-stearoyl-3-oleoyl-glycerol + H2O => hexadecanoate + Diacylglycerol(plasmodium,C18:0,C18:1) [cytoplasm]. Genes: PNPLA3 or PF3D7_1126600 or PF3D7_1427100
- Triacylglycerol acyl hydrolase(18:1/18:2/18:2) (TAGAH_pf_18_1_18_2_18_2): 1-(9Z-octadecenoyl)-2,3-di-(9Z,12Z-octadecadienoyl)-sn-glycerol + H2O => Diacylglycerol(plasmodium,C18:1,C18:2) + (9Z,12Z)-octadecadienoate [cytoplasm]. Genes: PNPLA3 or PF3D7_1126600 or PF3D7_1427100
- Thioredoxin reductase(Glutathione) (TRDR4): [thioredoxin]-disulfide + 2 glutathione <=> glutathione disulfide + Thioredoxin [cytoplasm]. Genes: TRX1
- Thioredoxin reductase(Glutathione) (TRDR4m): [thioredoxin]-disulfide + 2 glutathione <=> glutathione disulfide + Thioredoxin [mitochondrion]. Genes: TRX2
- Undecaprenyl-diphosphate reductase (UDPDPRD): Dolichol(11subunits)diphosphate + NADP(+) <=> undecaprenyl diphosphate + NADPH [cytoplasm]
- UGCG 18 1 16 0 (UGCG_18_1_16_0): N-(hexadecanoyl)-sphing-4-enine + UDP-alpha-D-glucose => N-(hexadecanoyl)-1- -glucosyl-sphing-4-enine + UDP [cytoplasm]. Genes: DPM1
- Ceramide glucosyl transferase (UGCG_18_1_18_0): N-(octadecanoyl)-sphing-4-enine + UDP-alpha-D-glucose => N-(-9Z-octadecanoyl)-1- -glucosyl-sphing-4-enine + UDP [cytoplasm]. Genes: DPM1
- UGCG 18 1 18 0 9z (UGCG_18_1_18_0_9z): N-(octadecanoyl)-sphing-4-enine + UDP-alpha-D-glucose => N-(octadecanoyl)-1- -glucosyl-sphing-4-enine + UDP [cytoplasm]. Genes: DPM1
- UGCG 18 1 24 0 (UGCG_18_1_24_0): N-(tetracosanoyl)-sphing-4-enine + UDP-alpha-D-glucose => N-(tetracosanoyl)-1- -glucosyl-sphing-4-enine + UDP [cytoplasm]. Genes: DPM1
- 2-keto-4-methylthiobutyrate transamination (UNK7): L-histidine + 4-methylsulfanyl-2-oxobutanoate => Imidazolepyruvate + L-methionine [cytoplasm]. Genes: AspAT
- Up4Uhydrolase,asymmetrically (UP4UH1): P1,P4-Bis(5-uridyl)tetraphosphate + H2O => UTP + UMP [cytoplasm]. Genes: Ap4AH
- Xp4Xhydrolase,asymmetrically (XP4XH1): P1,P4-Bis(5-xanthosyl)tetraphosphate + H2O => XTP + XMP [cytoplasm]. Genes: Ap4AH
- CADPR (cADPR): Cyclic adenosine diphosphate ribose(cADPR) + H2O => ADP-beta-D-ribose [cytoplasm]
- Phosphoethanolamine methyl transferase(golgi) (PETHMTg): 3 S-adenosyl-L-methionine + phosphoethanolamine => 3 S-adenosyl-L-homocysteine + 3 H(+) + phosphocholine [Golgi apparatus]. Genes: PMT
- Undecaprenyl-diphosphate synthase (UDPDPS3): (2Z,6E,10E)-geranylgeranyl diphosphate + 3 H(+) + 7 isopentenyl diphosphate => 7 diphosphate + undecaprenyl diphosphate [cytoplasm]. Genes: CPT
- 2-Octaprenylphenol hydroxylase(NADPH,mitochondrial) (OPHHXym): 2-Octaprenylphenol + NADPH + H(+) + O2 => 2-Octaprenyl-6-hydroxyphenol + NADP(+) + H2O [mitochondrion]
- 2-octaprenyl-6-methoxyphenol hydroxylase(NADPH,mitochondrial) (OMPHHXym): 2-Octaprenyl-6-methoxyphenol + NADPH + H(+) + O2 => NADP(+) + 2-Octaprenyl-6-methoxy-1,4-benzoquinol + H2O [mitochondrion]. Genes: PF3D7_0815300
- PPD2CSPp spontaneous cyclization reaction (AOXHEXCYCL): 6-amino-2-oxohexanoate => Delta(1)-piperideine-2-carboxylate + H2O [cytoplasm]
- CHTNASE (CHTNASE): beta-tri-N-acetylchitotriose + 2 H2O => 3 N-acetyl-D-glucosamine [cytoplasm]. Genes: CHT1
- Protein disulfide-isomerase (DSBCGT_1): 2 glutathione + Protein disulfide isomerase II (oxidized) => Protein disulfide isomerase II (reduced) + glutathione disulfide [endoplasmic reticulum]. Genes: PDI8 or PDI-Trans or PF3D7_1352500 or PDI-11 or PF3D7_1127500 or ERO1 or PDI-14
- Protein disulfide-isomerase (DSBGGT_1): 2 glutathione + Periplasmic disulfide isomerase/thiol-disulphide oxidase (oxidized) => Periplasmic disulfide isomerase/thiol-disulphide oxidase (reduced) + glutathione disulfide [endoplasmic reticulum]. Genes: PDI8 or PDI-Trans or PF3D7_1352500 or PDI-11 or PF3D7_1127500 or ERO1 or PDI-14
- D-fructose 6-phosphate phosphatase (F6PP): beta-D-fructose 6-phosphate + H2O => beta-D-fructose + phosphate [cytoplasm]. Genes: PGM2 or PNPase
- Folylpolyglutamate synthetase (FPGS): (6S)-5,6,7,8-tetrahydrofolate + 4 ATP + 4 L-glutamate => 4 ADP + 4 H(+) + Pentaglutamyl folate (THF) + 4 phosphate [cytoplasm]. Genes: DHFS-FPGS
